# Protein biosynthesis > translation elongation > eEF5 poly-P/G elongation factor activity > regulatory eEF5 hypusination > deoxyhypusine hydroxylase

Organism: Sequoiadendron giganteum
Source: MapMan bin assignment (PLAZA 5.0)

Genes assigned to this bin (1):
- SEGI_01794

Identifier: 17.5.3.2.2
Parent bin: Protein biosynthesis > translation elongation > eEF5 poly-P/G elongation factor activity > regulatory eEF5 hypusination
